Organism: Ciceribacter ferrooxidans. Proteins placed by automatic annotation (unreviewed entries).

Sub-pathway: FMN from riboflavin (ATP route)
Step 1 of 1: riboflavin kinase (EC 2.7.1.26); FAD synthase (EC 2.7.7.2). Genes: EUU22_23825 (A0A4Q2S985)
  riboflavin + ATP = FMN + ADP + H(+) [RHEA:14357]
  FMN + ATP + H(+) = FAD + diphosphate [RHEA:17237]

Pathway: FMN biosynthesis (cofactor biosynthesis) in Ciceribacter ferrooxidans.
